Coenzyme A biosynthesis in Actinobaculum suis

Class: Cofactor biosynthesis. Proteins placed by automatic annotation (unreviewed entries).

Sub-pathway: CoA from (R)-pantothenate
Step 1 of 5: pantothenate kinase (EC 2.7.1.33). Genes: coaA (SAMN05421878_10375, A0A1G7ATK3)
  (R)-pantothenate + ATP = (R)-4'-phosphopantothenate + ADP + H(+) [RHEA:16373]
Step 3 of 5: phosphopantothenoylcysteine decarboxylase (EC 4.1.1.36); phosphopantothenate--cysteine ligase (CTP) (EC 6.3.2.5). Genes: coaBC (SAMN05421878_10679, A0A1G7C261)
  N-[(R)-4-phosphopantothenoyl]-L-cysteine + H(+) = (R)-4'-phosphopantetheine + CO2 [RHEA:16793]
  (R)-4'-phosphopantothenate + L-cysteine + CTP = N-[(R)-4-phosphopantothenoyl]-L-cysteine + CMP + diphosphate + H(+) [RHEA:19397]
Step 4 of 5: pantetheine-phosphate adenylyltransferase (EC 2.7.7.3). Genes: coaD (SAMN05421878_11428, A0A0K9ETM4)
  (R)-4'-phosphopantetheine + ATP + H(+) = 3'-dephospho-CoA + diphosphate [RHEA:19801]
Step 5 of 5: dephospho-CoA kinase (EC 2.7.1.24). Genes: coaE (SAMN05421878_10618, A0A0K9ER75)
  3'-dephospho-CoA + ATP = ADP + CoA + H(+) [RHEA:18245]
